Methylglyoxal degradation in Hyphomonas hirschiana VP5

Class: Secondary metabolite metabolism. Proteins placed by automatic annotation (unreviewed entries).

Sub-pathway: (R)-lactate from methylglyoxal
Step 2 of 2: hydroxyacylglutathione hydrolase (EC 3.1.2.6). Genes: gloB (HHI_11854, A0A059FMU0)
  an S-(2-hydroxyacyl)glutathione + H2O = a 2-hydroxy carboxylate + glutathione + H(+) [RHEA:21864]
